Thiamine metabolism - Ignicoccus hospitalis
KEGG pathway iho00730
Organism: Ignicoccus hospitalis (Prokaryotes > Archaea > Thermoproteota > Ignicoccus)
Genes are placed on KEGG's reference pathway by orthology. The organism may not use every step.
Class: Metabolism > Metabolism of cofactors and vitamins

Thiamine biosynthesis, archaea, AIR (+ NAD+) => TMP/TPP (module M00896, complete in this genome):
1) Glycine + NAD+ => ADP-5-ethyl-4-methylthiazole-2-carboxylate. NAD+ + Glycine + Hydrogen sulfide <=> Nicotinamide + ADP-5-ethyl-4-methylthiazole-2-carboxylate + 3 H2O (R12026, EC 2.4.2.59). Catalysed by sulfide-dependent adenosine diphosphate thiazole synthase: Igni_0560.
2) ADP-5-ethyl-4-methylthiazole-2-carboxylate => 2-(2-Carboxy-4-methylthiazol-5-yl)ethyl phosphate. Reaction R10711. No gene is listed for this step.
3) New starting compound: Aminoimidazole ribotide => 4-Amino-2-methyl-5-(phosphooxymethyl)pyrimidine. Aminoimidazole ribotide + S-Adenosyl-L-methionine <=> 4-Amino-2-methyl-5-(phosphooxymethyl)pyrimidine + 5'-Deoxyadenosine + L-Methionine + Formate + CO (R03472, EC 4.1.99.17). Catalysed by phosphomethylpyrimidine synthase: Igni_0104.
4) 4-Amino-2-methyl-5-(phosphooxymethyl)pyrimidine => 4-Amino-5-hydroxymethyl-2-methylpyrimidine diphosphate. ATP + 4-Amino-2-methyl-5-(phosphooxymethyl)pyrimidine <=> ADP + 4-Amino-5-hydroxymethyl-2-methylpyrimidine diphosphate (R04509, EC 2.7.4.7). Catalysed by hydroxymethylpyrimidine kinase / phosphomethylpyrimidine kinase / thiamine-phosphate diphosphorylase: Igni_0888.
5) 4-Amino-5-hydroxymethyl-2-methylpyrimidine diphosphate + 2-(2-Carboxy-4-methylthiazol-5-yl)ethyl phosphate => Thiamin monophosphate. 4-Amino-5-hydroxymethyl-2-methylpyrimidine diphosphate + 2-(2-Carboxy-4-methylthiazol-5-yl)ethyl phosphate <=> Thiamin monophosphate + Diphosphate + CO2 (R10712, EC 2.5.1.3). Catalysed by hydroxymethylpyrimidine kinase / phosphomethylpyrimidine kinase / thiamine-phosphate diphosphorylase: Igni_0888.
6) Thiamin monophosphate => Thiamin diphosphate. ATP + Thiamin monophosphate <=> ADP + Thiamin diphosphate (R00617, EC 2.7.4.16). Catalysed by thiamine-monophosphate kinase: Igni_0219.

Thiamine salvage pathway, HMP/HET => TMP (module M00899, partly present):
1) 5-(2-Hydroxyethyl)-4-methylthiazole => 4-Methyl-5-(2-phosphooxyethyl)thiazole. Reaction R04448. No gene is listed for this step.
2) New starting compound: 4-Amino-5-hydroxymethyl-2-methylpyrimidine => 4-Amino-2-methyl-5-(phosphooxymethyl)pyrimidine. ATP + 4-Amino-5-hydroxymethyl-2-methylpyrimidine <=> ADP + 4-Amino-2-methyl-5-(phosphooxymethyl)pyrimidine (R03471, EC 2.7.1.49). Catalysed by hydroxymethylpyrimidine kinase / phosphomethylpyrimidine kinase / thiamine-phosphate diphosphorylase: Igni_0888.
3) 4-Amino-2-methyl-5-(phosphooxymethyl)pyrimidine => 4-Amino-5-hydroxymethyl-2-methylpyrimidine diphosphate. Reaction R04509 (Igni_0888), as in step 4 of module M00896.
4) 4-Amino-5-hydroxymethyl-2-methylpyrimidine diphosphate + 4-Methyl-5-(2-phosphooxyethyl)thiazole => Thiamin monophosphate. 4-Amino-5-hydroxymethyl-2-methylpyrimidine diphosphate + 4-Methyl-5-(2-phosphooxyethyl)thiazole <=> Diphosphate + Thiamin monophosphate (R03223, EC 2.5.1.3). Catalysed by hydroxymethylpyrimidine kinase / phosphomethylpyrimidine kinase / thiamine-phosphate diphosphorylase: Igni_0888.

Further reactions:
Adenylyl-[sulfur-carrier protein] => Thiocarboxy-[sulfur-carrier protein]. [Enzyme]-S-sulfanylcysteine + Adenylyl-[sulfur-carrier protein] + Reduced acceptor <=> AMP + Thiocarboxy-[sulfur-carrier protein] + [Enzyme]-cysteine + Acceptor (R07461, EC 2.8.1.4). Catalysed by tRNA uracil 4-sulfurtransferase: Igni_0412, Igni_0904.
Thiamin diphosphate => Thiamin monophosphate. Thiamin diphosphate + H2O <=> Thiamin monophosphate + Orthophosphate (R00615, EC 3.6.1.15). Catalysed by nucleoside-triphosphatase: Igni_1066.
Thiamin diphosphate => Thiamin triphosphate. Thiamin diphosphate + ADP <=> Thiamin triphosphate + AMP (R11319, EC 2.7.4.3). Catalysed by adenylate kinase: Igni_1198.

Modules complete in this genome:
Thiamine biosynthesis, archaea, AIR (+ NAD+) => TMP/TPP (M00896)
